MapMan bin: Chromatin organisation > nucleosome remodeling > SWI/SNF chromatin remodeling complexes > BAF-type modules
Species: Tripterygium wilfordii
Database: MapMan bin assignment (PLAZA 5.0)
Identifier: 12.4.1.2
Parent bin: Chromatin organisation > nucleosome remodeling > SWI/SNF chromatin remodeling complexes
Child terms with annotated genes: Chromatin organisation > nucleosome remodeling > SWI/SNF chromatin remodeling complexes > BAF-type modules > component AN3/GIF (3); Chromatin organisation > nucleosome remodeling > SWI/SNF chromatin remodeling complexes > BAF-type modules > component BRD (8); Chromatin organisation > nucleosome remodeling > SWI/SNF chromatin remodeling complexes > BAF-type modules > component BCL7B (4); Chromatin organisation > nucleosome remodeling > SWI/SNF chromatin remodeling complexes > BAF-type modules > component GLTSCR (2)

Chromatin organisation > nucleosome remodeling > SWI/SNF chromatin remodeling complexes > BAF-type modules > component AN3/GIF (3):
TWI56G1137, TWI56G0132, TWI12G0628

Chromatin organisation > nucleosome remodeling > SWI/SNF chromatin remodeling complexes > BAF-type modules > component BRD (8):
- TWI31G0667
- TWI38G0838
- TWI12G1132
- TWI36G0672
- TWI79G1230
- TWI56G0470
- TWI38G1825
- TWI39G0966

Chromatin organisation > nucleosome remodeling > SWI/SNF chromatin remodeling complexes > BAF-type modules > component BCL7B (4):
TWI38G1017, TWI38G1972, TWI39G1090, TWI63G0242

Chromatin organisation > nucleosome remodeling > SWI/SNF chromatin remodeling complexes > BAF-type modules > component GLTSCR (2):
TWI32G1082, TWI60G0474
